One subsystem of EMBL GEMs Roseomonas aerilata DSM 19363, a genome-scale metabolic model of Roseomonas aerilata DSM 19363: 22 reactions and 34 genes.
The model file names no subsystems; reactions are grouped by the subsystem or pathway that their identifiers have in BiGG, VMH, KEGG or MetaCyc, so a group may be only a fragment of its pathway.

1. Cytochrome oxidase bd (ubiquinol-8: 2 protons) (periplasm)
   2 H+ [cytosol] + 0.5 O2 [cytosol] + Ubiquinol-8 [cytosol] -> H2O [cytosol] + Ubiquinone-8 [cytosol] + 2 H+ [periplasm]
   Genes: WP_043835163.1 and WP_084698179.1

2. Glycerol-3-phosphate dehydrogenase (ubiquinone-8)
   Glycerol 3-phosphate + Ubiquinone-8 -> Dihydroxyacetone phosphate + Ubiquinol-8  (cytosol)
   Genes: WP_043831895.1

3. Glucose dehydrogenase (ubiquinone-8 as acceptor) (periplasm)
   Ubiquinone-8 [cytosol] + D-Glucose [periplasm] + H2O [periplasm] -> Ubiquinol-8 [cytosol] + D-Gluconate [periplasm] + H+ [periplasm]
   Genes: WP_043832753.1

4. L-Lactate dehydrogenase (ubiquinone), EC 1.1.2.3
   L-Lactate + Ubiquinone-8 -> Pyruvate + Ubiquinol-8  (cytosol)
   Genes: WP_043838525.1 or WP_052402409.1 or (WP_043835251.1 and WP_043835349.1 and WP_084698182.1)

5. Pyruvate oxidase
   H2O + Pyruvate + Ubiquinone-8 -> Acetate + CO2 + Ubiquinol-8  (cytosol)
   Genes: WP_043833418.1

6. L-Lactate dehydrogenase (menaquinone), EC 1.1.2.3
   L-Lactate + Menaquinone 8 -> Menaquinol 8 + Pyruvate  (cytosol)
   Genes: WP_043838525.1 or WP_052402409.1 or (WP_043835251.1 and WP_043835349.1 and WP_084698182.1)

7. NADH dehydrogenase (menaquinone-8 & 0 protons)
   H+ + Menaquinone 8 + Nicotinamide adenine dinucleotide - reduced -> Menaquinol 8 + Nicotinamide adenine dinucleotide  (cytosol)
   Genes: WP_043831162.1 or WP_052401525.1

8. NADH dehydrogenase (ubiquinone-8 )
   H+ + Nicotinamide adenine dinucleotide - reduced + Ubiquinone-8 -> Nicotinamide adenine dinucleotide + Ubiquinol-8  (cytosol)
   Genes: WP_052401525.1

9. NADPH Quinone Reductase (Ubiquinone-8)
   H+ + Nicotinamide adenine dinucleotide phosphate - reduced + Ubiquinone-8 -> Nicotinamide adenine dinucleotide phosphate + Ubiquinol-8  (cytosol)
   Genes: WP_043832572.1 or WP_084697954.1

10. NADPH Quinone Reductase (Menaquinone-8)
   H+ + Menaquinone 8 + Nicotinamide adenine dinucleotide phosphate - reduced -> Menaquinol 8 + Nicotinamide adenine dinucleotide phosphate  (cytosol)
   Genes: WP_043831162.1

11. NAD transhydrogenase, EC 1.6.1.3
   Nicotinamide adenine dinucleotide + Nicotinamide adenine dinucleotide phosphate - reduced -> Nicotinamide adenine dinucleotide - reduced + Nicotinamide adenine dinucleotide phosphate  (cytosol)
   Genes: WP_043834232.1 or (WP_043829258.1 and WP_043829263.1) or (WP_043829260.1 and WP_043829263.1)

12. Nitrite Reductase (NADH), EC 1.7.1.4
   5 H+ + 3 Nicotinamide adenine dinucleotide - reduced + Nitrite -> 2 H2O + 3 Nicotinamide adenine dinucleotide + Ammonium  (cytosol)
   Genes: WP_052402094.1 and WP_052402514.1

13. QRr
   H+ + Nicotinamide adenine dinucleotide phosphate - reduced + Ubiquinone -> Nicotinamide adenine dinucleotide phosphate + Ubiquinol  (cytosol)
   Genes: WP_043833579.1

14. NAD(P) transhydrogenase, EC 1.6.1.1
   Nicotinamide adenine dinucleotide - reduced [cytosol] + Nicotinamide adenine dinucleotide phosphate [cytosol] + 2 H+ [extracellular space] -> 2 H+ [cytosol] + Nicotinamide adenine dinucleotide [cytosol] + Nicotinamide adenine dinucleotide phosphate - reduced [cytosol]
   Genes: WP_043829258.1 and WP_043829263.1

15. NAD(P) transhydrogenase (periplasm), EC 1.6.1.1
   Nicotinamide adenine dinucleotide - reduced [cytosol] + Nicotinamide adenine dinucleotide phosphate [cytosol] + 2 H+ [periplasm] -> 2 H+ [cytosol] + Nicotinamide adenine dinucleotide [cytosol] + Nicotinamide adenine dinucleotide phosphate - reduced [cytosol]
   Genes: WP_043829258.1 and WP_043829263.1

16. Thioredoxin reductase (NADPH), EC 1.8.1.9
   H+ + Nicotinamide adenine dinucleotide phosphate - reduced + Oxidized thioredoxin -> Nicotinamide adenine dinucleotide phosphate + Reduced thioredoxin  (cytosol)
   Genes: WP_043831041.1 or WP_043831637.1 or WP_043832265.1 or WP_043835448.1 or WP_043836237.1 or WP_043839121.1 or (WP_043832756.1 and WP_043835448.1) or (WP_043835448.1 and WP_043836237.1)

17. Crotonobetainyl-CoA: carnitine CoA transferase, EC 2.8.3.21
   L-Carnitine + Crotonobetainyl-CoA <-> L-Carnitinyl-CoA + Crotonobetaine  (cytosol)
   Genes: WP_043830547.1

18. Carnityl-CoA dehydratse, EC 4.2.1.149
   L-Carnitinyl-CoA <-> Crotonobetainyl-CoA + H2O  (cytosol)
   Genes: WP_043829429.1

19. CYO1a
   2 H+ [cytosol] + 2 Ferricytochrome c [cytosol] + Ubiquinol [cytosol] -> 2 H+ [extracellular space] + 2 Ferrocytochrome c C42H53FeN8O6S2 [cytosol] + Ubiquinone [cytosol]

20. CYO1b
   0.5 O2 + 2 Ferrocytochrome c C42H53FeN8O6S2 -> H2O + 2 Ferricytochrome c  (cytosol)
   Genes: WP_043837061.1 and WP_043837065.1 and WP_084698311.1 and WP_084698312.1

21. NADH dehydrogenase (demethylmenaquinone-8 & 0 protons)
   2-Demethylmenaquinone 8 + H+ + Nicotinamide adenine dinucleotide - reduced -> 2-Demethylmenaquinol 8 + Nicotinamide adenine dinucleotide  (cytosol)
   Genes: WP_052401525.1

22. Tetrathionate Dehydrogenase Demethylmenaquinol 8 periplasm
   2-Demethylmenaquinol 8 [cytosol] + Tetrathionate [periplasm] -> 2-Demethylmenaquinone 8 [cytosol] + 2 H+ [periplasm] + 2 Thiosulfate [periplasm]

Subsystem: Oxidative Phosphorylation